Organism: Rattus norvegicus (translated from human by orthology)
Evidence: text mining, prediction, high-throughput screens or automatic expansion of pathway diagrams; not curated as such by hand

Text-mined or predicted regulation:
Fos (Protein c-Fos) regulates transcription of [this gene product] [ENCODE-proximal, PAZAR, DoRothEA confidence D; PMID 20139302]
Sp1 (Transcription factor Sp1) induces transcription of [this gene product] [ENCODE-proximal, ExTRI; PMID 18996436]
Tfap2a induces transcription of [this gene product] [ExTRI; PMID 18996436]
Transcription factors without a cited paper, each regulates transcription of [this gene product]: A0A8I5ZMQ8 [ARACNe-GTEx, PAZAR, DoRothEA confidence D]; A6JCE7, Cebpz, Srebf1 [ReMap, DoRothEA confidence D]; A6JL60, Nfya, Nfyb, [this gene product] [ENCODE-proximal]; E2f4, Egr1, Ets1, Foxa1, Gata3, Hnf4a, Tfap2c, Zfp263 [PAZAR, DoRothEA confidence D]; Irf3 [ENCODE-proximal, ReMap, DoRothEA confidence D]

Target: Sp2
Identifier: D3ZSM5